TINAGL1: predicted functional interactions
Reactome functional interaction network. Organism: Homo sapiens.

TINAGL1 has a predicted functional interaction (classifier score) with TINAG (0.89).